MapMan bin: RNA processing > RNA 3'-end processing > mRNA polyadenylation > Cleavage and Polyadenylation Specificity Factor (CPSF) complex > nuclease component CPSF73-II
Species: Trifolium pratense
Database: MapMan bin assignment (PLAZA 5.0)
Identifier: 16.3.1.2.4
Parent bin: RNA processing > RNA 3'-end processing > mRNA polyadenylation > Cleavage and Polyadenylation Specificity Factor (CPSF) complex

Genes assigned to this bin (1):
- TPR.G36871
